UMP biosynthesis via salvage pathway in Pelagomonas calceolata

Class: Pyrimidine metabolism. Proteins placed by automatic annotation (unreviewed entries).

Other members. Genes: PECAL_2P04820 (A0A8J2SA57)
